Protein biosynthesis > ribosome biogenesis > small ribosomal subunit (SSU) > SSU proteome > component RPS23
Arabidopsis thaliana, MapMan bin assignment (PLAZA 5.0)

Identifier: 17.1.3.1.24
Parent bin: Protein biosynthesis > ribosome biogenesis > small ribosomal subunit (SSU) > SSU proteome

Genes assigned to this bin (2):
- AT3G09680 (Ribosomal protein S12/S23 family protein)
- AT5G02960 (Ribosomal protein S12/S23 family protein)
